D-alanine biosynthesis in Pedobacter kyungheensis

Class: Amino-acid biosynthesis. Proteins placed by automatic annotation (unreviewed entries).

Sub-pathway: D-alanine from L-alanine
Step 1 of 1: alanine racemase (EC 5.1.1.1). Genes: OC25_23330 (A0A0C1DAU1)
  L-alanine = D-alanine [RHEA:20249]
